Phospholipid metabolism in Hoeflea phototrophica DFL-43

Class: Lipid metabolism. Proteins placed by automatic annotation (unreviewed entries).

Member: acyl phosphate:glycerol-3-phosphate acyltransferase (EC 2.3.1.275). Genes: plsY (HPDFL43_06215, A9D538)
  an acyl phosphate + sn-glycerol 3-phosphate = a 1-acyl-sn-glycero-3-phosphate + phosphate [RHEA:34075]
Member: phosphate acyltransferase (EC 2.3.1.274). Genes: plsX (HPDFL43_05615, A9D4M1)
  a fatty acyl-[ACP] + phosphate = an acyl phosphate + holo-[ACP] [RHEA:42292]
